External stimuli response > light > UV-A/blue light > PLP-mediated photoperception
Davidia involucrata, MapMan bin assignment (PLAZA 5.0)

Identifier: 26.1.2.4
Parent bin: External stimuli response > light > UV-A/blue light
Child terms with annotated genes: External stimuli response > light > UV-A/blue light > PLP-mediated photoperception > photoreceptor (PLP) (2)

External stimuli response > light > UV-A/blue light > PLP-mediated photoperception > photoreceptor (PLP) (2):
- Dinv24953
- Dinv34200
